A KEGG organism pathway
Organism: Lutimonas zeaxanthinifaciens (Prokaryotes > Bacteria > Bacteroidota > Lutimonas)
Genes are placed on KEGG's reference pathway by orthology. The organism may not use every step.

[Reactions]
- UDP-N-acetyl-alpha-D-glucosamine => UDP-N-acetyl-3-(1-carboxyvinyl)-D-glucosamine. Phosphoenolpyruvate + UDP-N-acetyl-alpha-D-glucosamine <=> UDP-N-acetyl-3-(1-carboxyvinyl)-D-glucosamine + Orthophosphate (R00660, EC 2.5.1.7). Catalysed by UDP-N-acetylglucosamine 1-carboxyvinyltransferase: murA (QZH61_09725).
- UDP-N-acetyl-3-(1-carboxyvinyl)-D-glucosamine => UDP-N-acetylmuramate. UDP-N-acetylmuramate + NAD+ <=> UDP-N-acetyl-3-(1-carboxyvinyl)-D-glucosamine + NADH + H+ (R03191, EC 1.3.1.98). Catalysed by UDP-N-acetylmuramate dehydrogenase: murB (QZH61_10345).
- UDP-N-acetylmuramoyl-L-alanyl-gamma-D-glutamyl-L-lysine + D-Alanyl-D-alanine => UDPMurNAc(oyl-L-Ala-D-gamma-Glu-L-Lys-D-Ala-D-Ala). ATP + UDP-N-acetylmuramoyl-L-alanyl-gamma-D-glutamyl-L-lysine + D-Alanyl-D-alanine <=> ADP + Orthophosphate + UDPMurNAc(oyl-L-Ala-D-gamma-Glu-L-Lys-D-Ala-D-Ala) (R04573, EC 6.3.2.10). Catalysed by UDP-N-acetylmuramoyl-tripeptide--D-alanyl-D-alanine ligase: murF (QZH61_04425).
- UDPMurNAc(oyl-L-Ala-D-gamma-Glu-L-Lys-D-Ala-D-Ala) + di-trans,poly-cis-Undecaprenyl phosphate => MurAc(oyl-L-Ala-D-gamma-Glu-L-Lys-D-Ala-D-Ala)-diphospho-undecaprenol. UDPMurNAc(oyl-L-Ala-D-gamma-Glu-L-Lys-D-Ala-D-Ala) + di-trans,poly-cis-Undecaprenyl phosphate <=> UMP + MurAc(oyl-L-Ala-D-gamma-Glu-L-Lys-D-Ala-D-Ala)-diphospho-undecaprenol (R05629, EC 2.7.8.13). Catalysed by phospho-N-acetylmuramoyl-pentapeptide-transferase: mraY (QZH61_12480).
- MurAc(oyl-L-Ala-D-gamma-Glu-L-Lys-D-Ala-D-Ala)-diphospho-undecaprenol => Undecaprenyl-diphospho-N-acetylmuramoyl-(N-acetylglucosamine)-L-alanyl-gamma-D-glutamyl-L-lysyl-D-alanyl-D-alanine. MurAc(oyl-L-Ala-D-gamma-Glu-L-Lys-D-Ala-D-Ala)-diphospho-undecaprenol + UDP-N-acetyl-alpha-D-glucosamine <=> Undecaprenyl-diphospho-N-acetylmuramoyl-(N-acetylglucosamine)-L-alanyl-gamma-D-glutamyl-L-lysyl-D-alanyl-D-alanine + UDP (R05662, EC 2.4.1.227). Catalysed by UDP-N-acetylglucosamine--N-acetylmuramyl-(pentapeptide) pyrophosphoryl-undecaprenol N-acetylglucosamine transferase: murG (QZH61_12465).
- UDP-N-acetylmuramoyl-L-alanyl-D-glutamate => UDP-N-acetylmuramoyl-L-alanyl-gamma-D-glutamyl-meso-2,6-diaminopimelate. ATP + UDP-N-acetylmuramoyl-L-alanyl-D-glutamate + meso-2,6-Diaminoheptanedioate <=> ADP + Orthophosphate + UDP-N-acetylmuramoyl-L-alanyl-gamma-D-glutamyl-meso-2,6-diaminopimelate (R02788, EC 6.3.2.13). Catalysed by UDP-N-acetylmuramoyl-L-alanyl-D-glutamate--2,6-diaminopimelate ligase: QZH61_12485.
- UDP-N-acetylmuramoyl-L-alanyl-gamma-D-glutamyl-meso-2,6-diaminopimelate + D-Alanyl-D-alanine => UDP-N-acetylmuramoyl-L-alanyl-D-glutamyl-6-carboxy-L-lysyl-D-alanyl-D-alanine. ATP + UDP-N-acetylmuramoyl-L-alanyl-gamma-D-glutamyl-meso-2,6-diaminopimelate + D-Alanyl-D-alanine <=> ADP + Orthophosphate + UDP-N-acetylmuramoyl-L-alanyl-D-glutamyl-6-carboxy-L-lysyl-D-alanyl-D-alanine (R04617, EC 6.3.2.10). Catalysed by UDP-N-acetylmuramoyl-tripeptide--D-alanyl-D-alanine ligase: murF.
- UDP-N-acetylmuramoyl-L-alanyl-D-glutamyl-6-carboxy-L-lysyl-D-alanyl-D-alanine + di-trans,poly-cis-Undecaprenyl phosphate => Undecaprenyl-diphospho-N-acetylmuramoyl-L-alanyl-D-glutamyl-meso-2,6-diaminopimeloyl-D-alanyl-D-alanine. UDP-N-acetylmuramoyl-L-alanyl-D-glutamyl-6-carboxy-L-lysyl-D-alanyl-D-alanine + di-trans,poly-cis-Undecaprenyl phosphate <=> UMP + Undecaprenyl-diphospho-N-acetylmuramoyl-L-alanyl-D-glutamyl-meso-2,6-diaminopimeloyl-D-alanyl-D-alanine (R05630, EC 2.7.8.13). Catalysed by phospho-N-acetylmuramoyl-pentapeptide-transferase: mraY.
- Undecaprenyl-diphospho-N-acetylmuramoyl-L-alanyl-D-glutamyl-meso-2,6-diaminopimeloyl-D-alanyl-D-alanine => Undecaprenyl-diphospho-N-acetylmuramoyl-(N-acetylglucosamine)-L-alanyl-D-glutamyl-meso-2,6-diaminopimeloyl-D-alanyl-D-alanine. Undecaprenyl-diphospho-N-acetylmuramoyl-L-alanyl-D-glutamyl-meso-2,6-diaminopimeloyl-D-alanyl-D-alanine + UDP-N-acetyl-alpha-D-glucosamine <=> Undecaprenyl-diphospho-N-acetylmuramoyl-(N-acetylglucosamine)-L-alanyl-D-glutamyl-meso-2,6-diaminopimeloyl-D-alanyl-D-alanine + UDP (R05032, EC 2.4.1.227). Catalysed by UDP-N-acetylglucosamine--N-acetylmuramyl-(pentapeptide) pyrophosphoryl-undecaprenol N-acetylglucosamine transferase: murG.
- UDP-N-acetyl-3-(1-carboxyvinyl)-D-glucosamine => UDP-N-acetylmuramate. UDP-N-acetylmuramate + NADP+ <=> UDP-N-acetyl-3-(1-carboxyvinyl)-D-glucosamine + NADPH + H+ (R03192, EC 1.3.1.98). Catalysed by UDP-N-acetylmuramate dehydrogenase: murB.
- D-Alanine <=> D-Alanyl-D-alanine. ATP + 2 D-Alanine <=> ADP + Orthophosphate + D-Alanyl-D-alanine (R01150, EC 6.3.2.4). Catalysed by D-alanine-D-alanine ligase: QZH61_10235.
- trans,trans-Farnesyl diphosphate => di-trans,poly-cis-Undecaprenyl diphosphate. trans,trans-Farnesyl diphosphate + 8 Isopentenyl diphosphate <=> di-trans,poly-cis-Undecaprenyl diphosphate + 8 Diphosphate (R06447, EC 2.5.1.31). Catalysed by undecaprenyl diphosphate synthase: QZH61_12860.
- di-trans,poly-cis-Undecaprenyl diphosphate => di-trans,poly-cis-Undecaprenyl phosphate. di-trans,poly-cis-Undecaprenyl diphosphate + H2O <=> di-trans,poly-cis-Undecaprenyl phosphate + Orthophosphate (R05627, EC 3.6.1.27). Catalysed by undecaprenyl-diphosphatase: QZH61_03015; undecaprenyl-diphosphatase: QZH61_15295.

[Other genes on the map]
- QZH61_12030: transglycosylase domain-containing protein [K05366; EC 2.4.99.28, 3.4.16.4]
- QZH61_14990: transglycosylase domain-containing protein [K05366; EC 2.4.99.28, 3.4.16.4]
- QZH61_12470: FtsW/RodA/SpoVE family cell cycle protein [K03588; EC 2.4.99.28]
- rodA (QZH61_03640): rod shape-determining protein RodA [K05837; EC 2.4.99.28]
- mrdA (QZH61_03645): penicillin-binding protein 2 [K05515; EC 3.4.16.4]
- QZH61_12490: penicillin-binding protein [K03587; EC 3.4.16.4]
- QZH61_06335: D-alanyl-D-alanine carboxypeptidase [K07259; EC 3.4.16.4, 3.4.21.-]

The pathway described above: Peptidoglycan biosynthesis - Lutimonas zeaxanthinifaciens
KEGG pathway luy00550
Class: Metabolism > Glycan biosynthesis and metabolism
